One subsystem of AGORA2 Pediococcus acidilactici ERR2221292, a genome-scale metabolic model of Pediococcus acidilactici ERR2221292, version 2.01: 5 reactions and 5 genes.
Reactions are grouped by the subsystem they have in other AGORA2 strains.

1. Choline sulfate sulfohydrolase, EC 3.1.6.6
   Choline sulfate + H2O → Choline + H+ + sulfate  (cytoplasm)
   Genes: ERR2221292.contigs.RAST.CDS.1872

2. Glycine Hydroxymethyltransferase, Reversible, EC 2.1.2.1
   L-serine + 5,6,7,8-Tetrahydrofolate ⇌ Glycine + H2O + 5,10-Methylenetetrahydrofolate  (cytoplasm)
   Genes: ERR2221292.contigs.RAST.CDS.363

3. 3-Phospho-D-glycerateNAD+ 2-oxidoreductase, EC 1.1.1.95
   3-Phospho-D-glycerate + NAD+ ⇌ 3-phosphonatooxypyruvate(3-) + H+ + NADH  (cytoplasm)
   Genes: ERR2221292.contigs.RAST.CDS.1242 or ERR2221292.contigs.RAST.CDS.74

4. L-Threonine Deaminase, EC 4.3.1.19
   L-threonine → 2-Oxobutanoate + Ammonium  (cytoplasm)
   Genes: ERR2221292.contigs.RAST.CDS.1932

5. 2-Oxobutanoate Dehydrogenase, Cytosolic
   2-Oxobutanoate + CoA + NAD+ → CO2 + NADH + Propanoyl-CoA  (cytoplasm)

Genes: ERR2221292.contigs.RAST.CDS.1872, ERR2221292.contigs.RAST.CDS.363, ERR2221292.contigs.RAST.CDS.1242, ERR2221292.contigs.RAST.CDS.74, ERR2221292.contigs.RAST.CDS.1932

Subsystem: Glycine, serine, alanine, and threonine metabolism